Organism: Borreliella burgdorferi B31, genome GCF_000008685.2 (Spirochaetota); 4 of 8 orthologous groups of one pathway present.

- Zwf, Glucose-6-phosphate dehydrogenase (COG0364; EC 1.1.1.49): BB_RS03225 (WP_002656376.1, 478 aa)
  D-glucose 6-phosphate + NADP(+) = 6-phospho-D-glucono-1,5-lactone + NADPH + H(+)
- Pgl, 6-phosphogluconolactonase (COG0363; EC 3.1.1.31): BB_RS00740 (WP_002556751.1, 268 aa), BB_RS01100 (WP_002661712.1, 235 aa)
  6-phospho-D-glucono-1,5-lactone + H2O = 6-phospho-D-gluconate + H(+)
- Gnd, 6-phosphogluconate dehydrogenase (COG0362; EC 1.1.1.44): BB_RS02815 (WP_010889766.1, 464 aa)
  6-phospho-D-gluconate + NADP(+) = D-ribulose 5-phosphate + CO2 + NADPH
- RpiA, Ribose 5-phosphate isomerase A (COG0120; EC 5.3.1.6): BB_RS03330 (WP_002663487.1, 228 aa)
  aldehydo-D-ribose 5-phosphate = D-ribulose 5-phosphate
Not found in this genome: Rpe (COG0036), RpiB (COG0698), TktA (COG0021), TalB (COG0176)

Pathway or system: Pentose phosphate pathway.
